MapMan bin: Coenzyme metabolism > iron-sulfur cluster assembly machinery > plastidial SUF system > transfer phase > scaffold protein (NFU1/2/3)
Species: Cenchrus purpureus
Database: MapMan bin assignment (PLAZA 5.0)
Identifier: 7.11.1.2.2
Parent bin: Coenzyme metabolism > iron-sulfur cluster assembly machinery > plastidial SUF system > transfer phase

Genes assigned to this bin (11):
GWHGAORA028996, GWHGAORA040411, GWHGAORA042669, GWHGAORA055739, GWHGAORA057504, GWHGAORA005245, GWHGAORA027329, GWHGAORA040361, GWHGAORA057521, GWHGAORA011215, GWHGAORA005288
